Organism: Tarenaya hassleriana
Source: SpiderflowerCyc enzyme list, placed on PMN pathways by enzyme name (computationally predicted pathway/genome database)

Steps:
1. chorismate + L-glutamine => H+ + anthranilate + L-glutamate + pyruvate (EC 4.1.3.27)
   enzyme: anthranilate synthase, encoded by LOC104816555, LOC104800726, LOC104809791, LOC104810219
2. anthranilate + 5-phospho-α-D-ribose 1-diphosphate => N-(5-phosphoribosyl)-anthranilate + diphosphate (EC 2.4.2.18)
   enzyme: anthranilate phosphoribosyl transferase, encoded by LOC104820782
3. N-(5-phosphoribosyl)-anthranilate => 1-(2-carboxyphenylamino)-1-deoxy-D-ribulose 5-phosphate (EC 5.3.1.24)
   enzyme: phosphoribosylanthranilate isomerase, encoded by LOC104816542
4. H+ + 1-(2-carboxyphenylamino)-1-deoxy-D-ribulose 5-phosphate => (1S,2R)-1-C-(indol-3-yl)glycerol 3-phosphate + CO2 + H2O (EC 4.1.1.48)
   enzyme: indole-3-glycerol phosphate synthase, encoded by LOC104819033, LOC104798677, LOC104808841
5. (1S,2R)-1-C-(indol-3-yl)glycerol 3-phosphate => indole + D-glyceraldehyde 3-phosphate (EC 4.1.2.8)
   enzyme: indoleglycerol phosphate aldolase, encoded by LOC104813419, LOC104817648, LOC104818871, LOC104823868, LOC104824174, LOC104825984, LOC104804695
6. L-serine + indole => L-tryptophan + H2O (EC 4.2.1.122)
   enzyme: tryptophan synthase, encoded by LOC104813419, LOC104817648, LOC104818871, LOC104823868, LOC104824174, LOC104825984, LOC104804695

Genes (16): LOC104816555, LOC104800726, LOC104809791, LOC104810219, LOC104820782, LOC104816542, LOC104819033, LOC104798677, LOC104808841, LOC104813419, LOC104817648, LOC104818871, LOC104823868, LOC104824174, LOC104825984, LOC104804695

The pathway described above is: L-tryptophan biosynthesis

Identifier: TRPSYN-PWY
Pathway class: L-tryptophan Biosynthesis
Linked pathways: L-serine -> L-serine biosynthesis I; L-glutamine -> L-glutamine biosynthesis I; 5-phospho-α-D-ribose 1-diphosphate -> PRPP biosynthesis
Evidence in the reference record: experimental

Summary (from the reference record of this pathway):
Tryptophan is an essential amino acid. It is synthesized by plants and microbes. The tryptophan biosynthesis pathway in plants is essentially the same as it occurs in microbes[PMID 7640526]. The primary role of the pathway in microbes is to supply tryptophan for protein biosynthesis. In contrast, plants also use the pathway to provide precursors for the synthesis of plant hormone auxin and plant secondary metabolites including glucosinolates and alkaloids. Like its counterpart in microbes, the plant enzyme, anthranilate synthase, catalyzing the first step of the pathway is feed-back regulated by the end product tryptophan[PMID 7972519]. Interestingly, naturally occurring feedback-insensitive anthranilate synthase has been reported in a few plants[PMID 9625706, 16989878]. Expression of the Arabidopsis anthranilate synthase genes is induced by wounding and pathogen infection[PMID 8400875]. The pathway occurs in the chloroplast[PMID 7890741].
